Pentose phosphate pathway in Pseudalgibacter alginicilyticus HZ22

Genome GCF_001310225.1 (Bacteroidota); 6 of 8 orthologous groups present.

- Pgl, 6-phosphogluconolactonase (COG0363; EC 3.1.1.31): APS56_RS03100 (WP_054724679.1, 637 aa), APS56_RS06315 (WP_054726144.1, 253 aa), APS56_RS13690 (WP_054729401.1, 642 aa)
  6-phospho-D-glucono-1,5-lactone + H2O = 6-phospho-D-gluconate + H(+)
- Gnd, 6-phosphogluconate dehydrogenase (COG0362; EC 1.1.1.44): APS56_RS15100 (WP_054730243.1, 628 aa)
  6-phospho-D-gluconate + NADP(+) = D-ribulose 5-phosphate + CO2 + NADPH
- Rpe, Ribulose-5-phosphate 3-epimerase (COG0036; EC 5.1.3.1): APS56_RS08405 (WP_054727137.1, 220 aa)
  D-ribulose 5-phosphate = D-xylulose 5-phosphate
- RpiB, Ribose 5-phosphate isomerase B (COG0698; EC 5.3.1.6): APS56_RS10965 (WP_054728044.1, 144 aa)
  aldehydo-D-ribose 5-phosphate = D-ribulose 5-phosphate
- TktA, Transketolase (COG0021; EC 2.2.1.1): APS56_RS00565 (WP_054723795.1, 677 aa)
  D-sedoheptulose 7-phosphate + D-glyceraldehyde 3-phosphate = aldehydo-D-ribose 5-phosphate + D-xylulose 5-phosphate
- TalB, Transaldolase (COG0176; EC 2.2.1.2): APS56_RS00570 (WP_054723796.1, 217 aa)
  D-sedoheptulose 7-phosphate + D-glyceraldehyde 3-phosphate = D-erythrose 4-phosphate + beta-D-fructose 6-phosphate
Not found in this genome: Zwf (COG0364), RpiA (COG0120)
